Glutamine biosynthesis in Luteipulveratus mongoliensis MN07-A0370

Genome GCF_001190945.1 (Actinomycetota); 5 of 6 orthologous groups present.

- GlnA, Glutamine synthetase (COG0174; EC 6.3.1.2): VV02_RS13410 (WP_052592166.1, 444 aa), VV02_RS15590 (WP_052592910.1, 458 aa), VV02_RS17150 (WP_052593422.1, 474 aa)
- GltB1, Glutamate synthase domain 1 (COG0067; EC 1.4.1.13): VV02_RS14155 (WP_052592430.1, 1512 aa)
- GltB2, Glutamate synthase domain 2 (COG0069; EC 1.4.1.13): VV02_RS09495 (WP_052591200.1, 373 aa), VV02_RS13865 (WP_052597005.1, 525 aa), VV02_RS14155 (WP_052592430.1, 1512 aa)
- GltB3, Glutamate synthase domain 3 (COG0070; EC 1.4.1.13): VV02_RS14155 (WP_052592430.1, 1512 aa)
- GltD, NADPH-dependent glutamate synthase small chain (COG0493; EC 1.4.1.13): VV02_RS08000 (WP_052590896.1, 669 aa), VV02_RS14160 (WP_052592431.1, 485 aa)
Not found in this genome: GdhA (COG0334)
